A KEGG organism pathway
Organism: Microcystis panniformis (Prokaryotes > Bacteria > Cyanobacteriota > Microcystis)
Derived from the reference map by orthology, which does not show that the pathway is active here.

[Reactions]
3-Amino-2-oxopropyl phosphate => Pyridoxine phosphate. 3-Amino-2-oxopropyl phosphate + 1-Deoxy-D-xylulose 5-phosphate <=> Pyridoxine phosphate + Orthophosphate + 2 H2O (R05838, EC 2.6.99.2). Catalysed by pyridoxine 5-phosphate synthase: VL20_3908.
Pyridoxine phosphate => Pyridoxal phosphate. Pyridoxine phosphate + Oxygen <=> Hydrogen peroxide + Pyridoxal phosphate (R00278, EC 1.4.3.5). Catalysed by pyridoxamine 5'-phosphate oxidase: VL20_911.
O-Phospho-4-hydroxy-L-threonine => 4-Hydroxy-L-threonine. O-Phospho-4-hydroxy-L-threonine + H2O <=> 4-Hydroxy-L-threonine + Orthophosphate (R05086, EC 4.2.3.1). Catalysed by threonine synthase: VL20_3064, VL20_698.
Pyridoxine <=> Pyridoxal. Pyridoxine + NADP+ <=> Pyridoxal + NADPH + H+ (R01708, EC 1.1.1.65). Catalysed by pyridoxine 4-dehydrogenase: VL20_5457.
Pyridoxine <=> Pyridoxal. Pyridoxine + Oxygen <=> Pyridoxal + Hydrogen peroxide (R01711, EC 1.4.3.5). Catalysed by pyridoxamine 5'-phosphate oxidase: VL20_911.
Pyridoxamine phosphate => Pyridoxal phosphate. Pyridoxamine phosphate + H2O + Oxygen <=> Pyridoxal phosphate + Ammonia + Hydrogen peroxide (R00277, EC 1.4.3.5). Catalysed by pyridoxamine 5'-phosphate oxidase: VL20_911.
Pyridoxamine <=> Pyridoxal. Pyridoxamine + H2O + Oxygen <=> Pyridoxal + Ammonia + Hydrogen peroxide (R01710, EC 1.4.3.5). Catalysed by pyridoxamine 5'-phosphate oxidase: VL20_911.

The pathway described above: Vitamin B6 metabolism - Microcystis panniformis
KEGG pathway mpk00750
Class: Metabolism > Metabolism of cofactors and vitamins
